# Glyoxylate and dicarboxylate metabolism - Paraprevotella clara
KEGG pathway pclr00630
Organism: Paraprevotella clara (Prokaryotes > Bacteria > Bacteroidota > Paraprevotella)
Genes are placed on KEGG's reference pathway by orthology. The organism may not use every step.
Class: Metabolism > Carbohydrate metabolism

Propanoyl-CoA metabolism, propanoyl-CoA => succinyl-CoA (module M00741, partly present):
(1) Propanoyl-CoA => (S)-Methylmalonyl-CoA. ATP + Propanoyl-CoA + HCO3- <=> ADP + Orthophosphate + (S)-Methylmalonyl-CoA (R01859, EC 6.4.1.3). Catalysed by propionyl-CoA carboxylase beta subunit: PC1C4_25150.
(2) (S)-Methylmalonyl-CoA => (R)-Methylmalonyl-CoA. (R)-Methylmalonyl-CoA <=> (S)-Methylmalonyl-CoA (R02765, EC 5.1.99.1). Catalysed by methylmalonyl-CoA/ethylmalonyl-CoA epimerase: PC1C4_15840.
(3) (R)-Methylmalonyl-CoA <=> Succinyl-CoA (R00833, EC 5.4.99.2). Catalysed by methylmalonyl-CoA mutase: PC1C4_11240, PC1C4_11250.

Further reactions:
  (2S)-Ethylmalonyl-CoA <=> (2R)-Ethylmalonyl-CoA (R09979, EC 5.1.99.1). Catalysed by methylmalonyl-CoA/ethylmalonyl-CoA epimerase: PC1C4_15840.
  2-Phosphoglycolate => Glycolate. 2-Phosphoglycolate + H2O <=> Glycolate + Orthophosphate (R01334, EC 3.1.3.18). Catalysed by phosphoglycolate phosphatase: PC1C4_11980, PC1C4_16680.
  Glycine => L-Serine. 5,10-Methylenetetrahydrofolate + Glycine + H2O <=> Tetrahydrofolate + L-Serine (R00945, EC 2.1.2.1). Catalysed by glycine hydroxymethyltransferase: glyA (PC1C4_21750).
  Hydroxypyruvate => D-Glycerate. D-Glycerate + NAD+ <=> Hydroxypyruvate + NADH + H+ (R01388, EC 1.1.1.29). Catalysed by glycerate dehydrogenase: PC1C4_23500.
  (S)-Malate <=> Oxaloacetate. (S)-Malate + NAD+ <=> Oxaloacetate + NADH + H+ (R00342, EC 1.1.1.37). Catalysed by malate dehydrogenase: PC1C4_02770.
  Glycolate <=> Glyoxylate. Glycolate + NAD+ <=> Glyoxylate + NADH + H+ (R00717, EC 1.1.1.29). Catalysed by glycerate dehydrogenase: PC1C4_23500.
  L-Glutamate => L-Glutamine. ATP + L-Glutamate + Ammonia <=> ADP + Orthophosphate + L-Glutamine (R00253, EC 6.3.1.2). Catalysed by glutamine synthetase: PC1C4_12940, PC1C4_24500.
  Acetate => Acetyl-CoA. ATP + Acetate + CoA <=> AMP + Diphosphate + Acetyl-CoA (R00235, EC 6.2.1.1). Catalysed by acetyl-CoA synthetase: PC1C4_17000.
  4-Hydroxy-2-oxoglutarate <=> Pyruvate + Glyoxylate (R00470, EC 4.1.3.42). Catalysed by 2-dehydro-3-deoxyphosphogluconate aldolase / (4S)-4-hydroxy-2-oxoglutarate aldolase: PC1C4_21620.
